L-threonine biosynthesis in Longibacter salinarum

Class: Amino-acid biosynthesis. Proteins placed by automatic annotation (unreviewed entries).

Sub-pathway: L-threonine from L-aspartate
Step 1 of 5: aspartate kinase (EC 2.7.2.4). Genes: CRI94_12390 (A0A2A8CW13), lysA (CRI94_11050, A0A2A8CX04)
  L-aspartate + ATP = 4-phospho-L-aspartate + ADP [RHEA:23776]
Step 1 of 5: aspartate kinase (EC 2.7.2.4); homoserine dehydrogenase (EC 1.1.1.3). Genes: CRI94_09095 (A0A2A8CXN7)
  L-aspartate + ATP = 4-phospho-L-aspartate + ADP [RHEA:23776]
  L-homoserine + NAD(+) = L-aspartate 4-semialdehyde + NADH + H(+) [RHEA:15757]
  L-homoserine + NADP(+) = L-aspartate 4-semialdehyde + NADPH + H(+) [RHEA:15761]
Step 4 of 5: homoserine kinase (EC 2.7.1.39). Genes: thrB (CRI94_09090, A0A2A8CYG0)
  L-homoserine + ATP = O-phospho-L-homoserine + ADP + H(+) [RHEA:13985]
Step 5 of 5: threonine synthase (EC 4.2.3.1). Genes: CRI94_09080 (A0A2A8CXY5)
  O-phospho-L-homoserine + H2O = L-threonine + phosphate [RHEA:10840]
